Glyoxylate cycle in Williamsia sterculiae

Class: Carbohydrate metabolism. Proteins placed by automatic annotation (unreviewed entries).

Sub-pathway: (S)-malate from isocitrate
Step 2 of 2: malate synthase (EC 2.3.3.9). Genes: glcB (SAMN05445060_3440, A0A1N7H2T8)
  glyoxylate + acetyl-CoA + H2O = (S)-malate + CoA + H(+) [RHEA:18181]
